A KEGG organism pathway
Organism: Thermochaetoides thermophila (Eukaryotes > Fungi > Ascomycetes > Sordariomycetes)
The steps and any description are KEGG's general ones. This genome's genes are matched to them by orthology.

## Reaction sequence 1
1) UDP => dUDP. dUDP + Thioredoxin disulfide + H2O <=> Thioredoxin + UDP (R02018, EC 1.17.4.1). Catalysed by ribonucleoside-diphosphate reductase subunit M1: CTHT_0007080; ribonucleoside-diphosphate reductase subunit M2: CTHT_0071060.
2) dUDP <=> dUTP. ATP + dUDP <=> ADP + dUTP (R02331, EC 2.7.4.6). Catalysed by nucleoside-diphosphate kinase: CTHT_0064950.
3) dUTP => dUMP. dUTP + H2O <=> dUMP + Diphosphate (R02100, EC 3.6.1.23). Catalysed by dUTP diphosphatase: CTHT_0061030.
4) dUMP => dTMP. dUMP + 5,10-Methylenetetrahydrofolate <=> Dihydrofolate + dTMP (R02101, EC 2.1.1.45). Catalysed by thymidylate synthase: CTHT_0019530.
5) dTMP => dTDP. ATP + dTMP <=> ADP + dTDP (R02094, EC 2.7.4.9). Catalysed by dTMP kinase: CTHT_0050470.
6) dTDP <=> dTTP. ATP + dTDP <=> ADP + dTTP (R02093, EC 2.7.4.6). Catalysed by nucleoside-diphosphate kinase: CTHT_0064950.

## Reaction sequence 2
1) UMP <=> UDP. ATP + UMP <=> ADP + UDP (R00158, EC 2.7.4.14). Catalysed by UMP-CMP kinase: CTHT_0054350.
2) UDP <=> UTP. ATP + UDP <=> ADP + UTP (R00156, EC 2.7.4.6). Catalysed by nucleoside-diphosphate kinase: CTHT_0064950.
3) UTP => CTP. ATP + UTP + Ammonia <=> ADP + Orthophosphate + CTP (R00571, EC 6.3.4.2). Catalysed by CTP synthase: CTHT_0000390. Alternatively: ATP + UTP + L-Glutamine + H2O <=> ADP + Orthophosphate + CTP + L-Glutamate (R00573, EC 6.3.4.2). Catalysed by CTP synthase: CTHT_0000390.
4) CTP <=> CDP. ATP + CDP <=> ADP + CTP (R00570, EC 2.7.4.6). Catalysed by nucleoside-diphosphate kinase: CTHT_0064950.

## Reaction sequence 3
1) ADP => dADP. dADP + Thioredoxin disulfide + H2O <=> Thioredoxin + ADP (R02017, EC 1.17.4.1). Catalysed by ribonucleoside-diphosphate reductase subunit M1: CTHT_0007080; ribonucleoside-diphosphate reductase subunit M2: CTHT_0071060.
2) dADP => dATP. ATP + dADP <=> ADP + dATP (R01137, EC 2.7.4.6). Catalysed by nucleoside-diphosphate kinase: CTHT_0064950.
3) New starting compound: GDP => dGDP. dGDP + Thioredoxin disulfide + H2O <=> GDP + Thioredoxin (R02019, EC 1.17.4.1). Catalysed by ribonucleoside-diphosphate reductase subunit M1: CTHT_0007080; ribonucleoside-diphosphate reductase subunit M2: CTHT_0071060.
4) dGDP => dGTP. ATP + dGDP <=> ADP + dGTP (R01857, EC 2.7.4.6). Catalysed by nucleoside-diphosphate kinase: CTHT_0064950.
5) New starting compound: CDP => dCDP. dCDP + Thioredoxin disulfide + H2O <=> Thioredoxin + CDP (R02024, EC 1.17.4.1). Catalysed by ribonucleoside-diphosphate reductase subunit M1: CTHT_0007080; ribonucleoside-diphosphate reductase subunit M2: CTHT_0071060.
6) dCDP <=> dCTP. ATP + dCDP <=> ADP + dCTP (R02326, EC 2.7.4.6). Catalysed by nucleoside-diphosphate kinase: CTHT_0064950.
7) New starting compound: UDP => dUDP. Reaction R02018 (CTHT_0007080, CTHT_0071060), as in step 1 of reaction sequence 1.
8) dUDP <=> dUTP. Reaction R02331 (CTHT_0064950), as in step 2 of reaction sequence 1.

## Reaction sequence 4
1) L-Glutamine => Carbamoyl phosphate. 2 ATP + L-Glutamine + HCO3- + H2O <=> 2 ADP + Orthophosphate + L-Glutamate + Carbamoyl phosphate (R00575, EC 6.3.5.5). Catalysed by carbamoyl-phosphate synthase large subunit: CTHT_0009410; carbamoyl-phosphate synthase small subunit: CTHT_0034460; carbamoyl-phosphate synthase / aspartate carbamoyltransferase: CTHT_0032600.
2) Carbamoyl phosphate => N-Carbamoyl-L-aspartate. Carbamoyl phosphate + L-Aspartate <=> Orthophosphate + N-Carbamoyl-L-aspartate (R01397, EC 2.1.3.2). Catalysed by carbamoyl-phosphate synthase / aspartate carbamoyltransferase: CTHT_0032600.
3) N-Carbamoyl-L-aspartate <=> (S)-Dihydroorotate. (S)-Dihydroorotate + H2O <=> N-Carbamoyl-L-aspartate (R01993, EC 3.5.2.3). Catalysed by dihydroorotase: CTHT_0063400.
4) (S)-Dihydroorotate <=> Orotate. (S)-Dihydroorotate + Fumarate <=> Orotate + Succinate (R01867, EC 1.3.98.1). Catalysed by dihydroorotate dehydrogenase (fumarate): CTHT_0063240. Alternatively: (S)-Dihydroorotate + Quinone <=> Orotate + Hydroquinone (R01868, EC 1.3.5.2). Catalysed by dihydroorotate dehydrogenase: CTHT_0037330.
5) Orotate + 5-Phospho-alpha-D-ribose 1-diphosphate <=> Orotidine 5'-phosphate. Orotidine 5'-phosphate + Diphosphate <=> Orotate + 5-Phospho-alpha-D-ribose 1-diphosphate (R01870, EC 2.4.2.10). Catalysed by orotate phosphoribosyltransferase: CTHT_0029650; uridine monophosphate synthetase: CTHT_0006880.
6) Orotidine 5'-phosphate => UMP. Orotidine 5'-phosphate <=> UMP + CO2 (R00965, EC 4.1.1.23). Catalysed by uridine monophosphate synthetase: CTHT_0006880.

## Further reactions
  Uracil => UMP. UMP + Diphosphate <=> Uracil + 5-Phospho-alpha-D-ribose 1-diphosphate (R00966, EC 2.4.2.9). Catalysed by uracil phosphoribosyltransferase: CTHT_0028000, CTHT_0026710.
  UMP => Uridine. UMP + H2O <=> Uridine + Orthophosphate (R00963, EC 3.1.3.5). Catalysed by 5'/3'-nucleotidase: CTHT_0020420.
  Uridine => UMP. ATP + Uridine <=> ADP + UMP (R00964, EC 2.7.1.48). Catalysed by uridine kinase: CTHT_0039360.
  Uracil <=> Pseudouridine 5'-phosphate. Uracil + D-Ribose 5-phosphate <=> Pseudouridine 5'-phosphate + H2O (R01055, EC 4.2.1.70). Catalysed by pseudouridylate synthase / pseudouridine kinase: CTHT_0054230.
  Uridine => UMP. UTP + Uridine <=> UDP + UMP (R00967). Catalysed by uridine kinase: CTHT_0039360.
  Uridine => UMP. GTP + Uridine <=> GDP + UMP (R00968, EC 2.7.1.48). Catalysed by uridine kinase: CTHT_0039360.
  Uridine => UMP. ITP + Uridine <=> IDP + UMP (R00970). Catalysed by uridine kinase: CTHT_0039360.
  Uridine => UMP. dGTP + Uridine <=> dGDP + UMP (R01880). Catalysed by uridine kinase: CTHT_0039360.
  Uridine => UMP. dTTP + Uridine <=> dTDP + UMP (R02097). Catalysed by uridine kinase: CTHT_0039360.
  Uridine => UMP. dCTP + Uridine <=> dCDP + UMP (R02327). Catalysed by uridine kinase: CTHT_0039360.
  Uridine => UMP. dUTP + Uridine <=> dUDP + UMP (R02332). Catalysed by uridine kinase: CTHT_0039360.
  UDP => UMP. UDP + H2O <=> UMP + Orthophosphate (R00155, EC 3.6.1.5). Catalysed by Golgi apyrase: CTHT_0033950.
  dUMP => dUDP. ATP + dUMP <=> ADP + dUDP (R02098, EC 2.7.4.9). Catalysed by dTMP kinase: CTHT_0050470.
  dUMP => Deoxyuridine. dUMP + H2O <=> Deoxyuridine + Orthophosphate (R02102, EC 3.1.3.5, 3.1.3.89). Catalysed by 5'/3'-nucleotidase: CTHT_0020420; 5'-deoxynucleotidase: CTHT_0036300.
  dTMP => Thymidine. dTMP + H2O <=> Thymidine + Orthophosphate (R01569, EC 3.1.3.5, 3.1.3.89). Catalysed by 5'/3'-nucleotidase: CTHT_0020420; 5'-deoxynucleotidase: CTHT_0036300.
  dTDP => dTMP. dTDP + H2O <=> dTMP + Orthophosphate (R02092, EC 3.6.1.5). Catalysed by Golgi apyrase: CTHT_0033950.
  dTTP => dTDP. dTTP + H2O <=> dTDP + Orthophosphate (R02095, EC 3.6.1.5). Catalysed by Golgi apyrase: CTHT_0033950.
  UTP => UDP. UTP + H2O <=> UDP + Orthophosphate (R00159, EC 3.6.1.5). Catalysed by Golgi apyrase: CTHT_0033950.
  Cytidine => CMP. ATP + Cytidine <=> ADP + CMP (R00513, EC 2.7.1.48). Catalysed by uridine kinase: CTHT_0039360.
  CMP => Cytidine. CMP + H2O <=> Cytidine + Orthophosphate (R00511, EC 3.1.3.5). Catalysed by 5'/3'-nucleotidase: CTHT_0020420.
  Cytidine => CMP. UTP + Cytidine <=> UDP + CMP (R00516). Catalysed by uridine kinase: CTHT_0039360.
  CMP <=> CDP. ATP + CMP <=> ADP + CDP (R00512, EC 2.7.4.14). Catalysed by UMP-CMP kinase: CTHT_0054350.
  CDP => CMP. CDP + H2O <=> CMP + Orthophosphate (R00514, EC 3.6.1.5). Catalysed by Golgi apyrase: CTHT_0033950.
  dCMP => dUMP. dCMP + H2O <=> dUMP + Ammonia (R01663, EC 3.5.4.12). Catalysed by dCMP deaminase: CTHT_0052290.
  dCMP => Deoxycytidine. dCMP + H2O <=> Deoxycytidine + Orthophosphate (R01664, EC 3.1.3.5, 3.1.3.89). Catalysed by 5'/3'-nucleotidase: CTHT_0020420; 5'-deoxynucleotidase: CTHT_0036300.
  dCMP <=> dCDP. ATP + dCMP <=> ADP + dCDP (R01665, EC 2.7.4.14). Catalysed by UMP-CMP kinase: CTHT_0054350.
  2'-Deoxy-5-hydroxymethylcytidine-5'-diphosphate => 2'-Deoxy-5-hydroxymethylcytidine-5'-triphosphate. 2'-Deoxy-5-hydroxymethylcytidine-5'-diphosphate + ATP <=> 2'-Deoxy-5-hydroxymethylcytidine-5'-triphosphate + ADP (R00139, EC 2.7.4.6). Catalysed by nucleoside-diphosphate kinase: CTHT_0064950.
  Deoxycytidine => Deoxyuridine. Deoxycytidine + H2O <=> Deoxyuridine + Ammonia (R02485, EC 3.5.4.5). Catalysed by cytidine deaminase: CTHT_0057810.
  Cytidine => CMP. GTP + Cytidine <=> GDP + CMP (R00517, EC 2.7.1.48). Catalysed by uridine kinase: CTHT_0039360.
  Cytidine => CMP. dATP + Cytidine <=> dADP + CMP (R01548). Catalysed by uridine kinase: CTHT_0039360.
  Cytidine => Uridine. Cytidine + H2O <=> Uridine + Ammonia (R01878, EC 3.5.4.5). Catalysed by cytidine deaminase: CTHT_0057810.
  Cytidine => CMP. dGTP + Cytidine <=> dGDP + CMP (R02091). Catalysed by uridine kinase: CTHT_0039360.
  Cytidine => CMP. dCTP + Cytidine <=> dCDP + CMP (R02371). Catalysed by uridine kinase: CTHT_0039360.
  Cytidine => CMP. dUTP + Cytidine <=> dUDP + CMP (R02372). Catalysed by uridine kinase: CTHT_0039360.
  CTP => CDP. CTP + H2O <=> CDP + Orthophosphate (R00569, EC 3.6.1.5). Catalysed by Golgi apyrase: CTHT_0033950.
  Pseudouridine => Pseudouridine 5'-phosphate. ATP + Pseudouridine <=> ADP + Pseudouridine 5'-phosphate (R03315, EC 2.7.1.83). Catalysed by pseudouridylate synthase / pseudouridine kinase: CTHT_0054230.
  3'-UMP => Uridine. 3'-UMP + H2O <=> Uridine + Orthophosphate (R01877, EC 3.1.3.6). Catalysed by 5'/3'-nucleotidase: CTHT_0020420.
  3'-CMP => Cytidine. 3'-CMP + H2O <=> Cytidine + Orthophosphate (R02370, EC 3.1.3.6). Catalysed by 5'/3'-nucleotidase: CTHT_0020420.

Name of this pathway: Pyrimidine metabolism - Thermochaetoides thermophila
KEGG pathway cthr00240
Class: Metabolism > Nucleotide metabolism

## Modules complete in this genome
  Pyrimidine ribonucleotide biosynthesis, UMP => UDP/UTP,CDP/CTP (M00052)
  Deoxyribonucleotide biosynthesis, ADP/GDP/CDP/UDP => dATP/dGTP/dCTP/dUTP (M00053)
  Pyrimidine deoxyribonucleotide biosynthesis, UDP => dTTP (M00938)
